Glyoxylate cycle in Streptomyces indicus

Class: Carbohydrate metabolism. Proteins placed by automatic annotation (unreviewed entries).

Sub-pathway: (S)-malate from isocitrate
Step 2 of 2: malate synthase (EC 2.3.3.9). Genes: SAMN05421806_1011162 (A0A1G8UZN7)
  glyoxylate + acetyl-CoA + H2O = (S)-malate + CoA + H(+) [RHEA:18181]
